Organism: Manihot esculenta

Inferred computationally, by protein orthology, from the curated rice pathway; names of forms and residue numbers follow that pathway's proteins.

Steps (the source gives no order; links and order are inferred where one step's product is used by another):

Step 1. Expression of PhyB under long day photoperiod
Outputs: LOC110611209
Takes place in: nucleoplasm
Activators (+): Long day Photoperiod
Followed by: step 2, step 4

Step 2. Expression of Hd1 under long day photoperiod
Outputs: Homologues of Hd1
Takes place in: nucleoplasm
Inhibitors (-): LOC110611209 | HDR1:OSK4 | LOC110628285 | Hd1:Ghd7
Where:
  Homologues of Hd1 = any of LOC110604729, LOC110622624, LOC110630890
  HDR1:OSK4 = complex of Ghost homologue of HDR1, Homologues of OSK4
  Homologues of OSK4 = any of LOC110630541, LOC110609235
  Hd1:Ghd7 = complex of Ghost homologue of Ghd7, Homologues of Hd1
Followed by: step 3

Step 3. Formation of OsHAPL1:DTH8:Hd1 regulatory complex
Equation: LOC110629205 + Homologues of Hd1 + Homologues of OsDrAp2 -> OsHAPL1:DTH8:Hd1
Takes place in: nucleoplasm
Where:
  Homologues of OsDrAp2 = any of LOC110613762, LOC110626907
  OsHAPL1:DTH8:Hd1 = complex of LOC110629205, Homologues of Hd1, Homologues of OsDrAp2

Step 4. Expression of COL13
Outputs: LOC110612205
Takes place in: nucleoplasm
Activators (+): LOC110611209

Step 5. Expression of IDS1
Outputs: Homologues of IDS1
Takes place in: nucleoplasm
Inhibitors (-): Homologues of HDT701
Where:
  Homologues of IDS1 = any of LOC122724501, LOC110613860, LOC110626784, LOC110622400
  Homologues of HDT701 = any of Manes.11G156700.v8.1, LOC110622787

Step 6. Formation of EMF2B and VIL2 complex
Equation: Homologues of EMF2B + Homologues of VIL2 -> EMF2B:VIL2
Takes place in: nucleoplasm
Where:
  Homologues of EMF2B = any of LOC110631382, LOC110629594, LOC110617568
  Homologues of VIL2 = any of LOC110612146, LOC110603716
  EMF2B:VIL2 = complex of Homologues of EMF2B, Homologues of VIL2

Genes (22): LOC110603716, LOC110604729, LOC110609235, LOC110611209, LOC110612146, LOC110612205, LOC110613762, LOC110613860, LOC110617568, LOC110622400, LOC110622624, LOC110622787, LOC110626784, LOC110626907, LOC110628285, LOC110629205, LOC110629594, LOC110630541, LOC110630890, LOC110631382, LOC122724501, Manes.11G156700.v8.1

These steps make up the pathway: Long day regulated expression of florigens
Plant Reactome R-MES-8934036; GO: inflorescence development (GO:0010229)

Parent pathway: Inflorescence development